L-arginine biosynthesis in Ichthyenterobacterium magnum

Class: Amino-acid biosynthesis. Proteins placed by automatic annotation (unreviewed entries).

Sub-pathway: carbamoyl phosphate from bicarbonate
Step 1 of 1: carbamoyl-phosphate synthase (glutamine-hydrolyzing) (EC 6.3.5.5). Genes: carA (BXY80_2517, A0A420DFL8)
  hydrogencarbonate + L-glutamine + 2 ATP + H2O = carbamoyl phosphate + L-glutamate + 2 ADP + phosphate + 2 H(+) [RHEA:18633]
  L-glutamine + H2O = L-glutamate + NH4(+) [RHEA:15889]
